A KEGG organism pathway
Organism: Deinococcus sonorensis (Prokaryotes > Bacteria > Deinococcota > Deinococcus)
Genes are placed on KEGG's reference pathway by orthology. The organism may not use every step.
Only part of this genome's gene assignments is listed here.

Reactions
  NADP+ => NADPH. 6-Phospho-D-gluconate + NADP+ <=> D-Ribulose 5-phosphate + CO2 + NADPH + H+ (R01528, EC 1.1.1.44). Catalysed by 6-phosphogluconate dehydrogenase: gnd (ABOD76_05445), gnd (ABOD76_14440).
  NADP+ => NADPH. beta-D-Glucose 6-phosphate + NADP+ <=> D-Glucono-1,5-lactone 6-phosphate + NADPH + H+ (R02736, EC 1.1.1.363, 1.1.1.49). Catalysed by glucose-6-phosphate 1-dehydrogenase: zwf (ABOD76_05450).

This pathway is Glutathione metabolism - Deinococcus sonorensis.
KEGG pathway dsc00480
Class: Metabolism > Metabolism of other amino acids
